Organism: Falsiroseomonas stagni DSM 19981. Proteins placed by automatic annotation (unreviewed entries).

Sub-pathway: FMN from riboflavin (ATP route)
Step 1 of 1: riboflavin kinase (EC 2.7.1.26); FAD synthase (EC 2.7.7.2). Genes: SAMN02745775_112136 (A0A1I4DTP4)
  riboflavin + ATP = FMN + ADP + H(+) [RHEA:14357]
  FMN + ATP + H(+) = FAD + diphosphate [RHEA:17237]

Pathway: FMN biosynthesis (cofactor biosynthesis) in Falsiroseomonas stagni DSM 19981.
